L-proline biosynthesis in Novimethylophilus kurashikiensis

Class: Amino-acid biosynthesis. Proteins placed by automatic annotation (unreviewed entries).

Sub-pathway: L-glutamate 5-semialdehyde from L-glutamate
Step 1 of 2: glutamate 5-kinase (EC 2.7.2.11). Genes: proB (NMK_1722, A0A2R5F7E8)
  L-glutamate + ATP = L-glutamyl 5-phosphate + ADP [RHEA:14877]
Step 2 of 2: glutamate-5-semialdehyde dehydrogenase (EC 1.2.1.41). Genes: proA (NMK_1750, A0A2R5F7J7)
  L-glutamate 5-semialdehyde + phosphate + NADP(+) = L-glutamyl 5-phosphate + NADPH + H(+) [RHEA:19541]

Sub-pathway: L-proline from L-glutamate 5-semialdehyde
Step 1 of 1: pyrroline-5-carboxylate reductase (EC 1.5.1.2). Genes: proC (NMK_3243, A0A2R5FBP4)
  L-proline + NADP(+) = (S)-1-pyrroline-5-carboxylate + NADPH + 2 H(+) [RHEA:14109]
  L-proline + NAD(+) = (S)-1-pyrroline-5-carboxylate + NADH + 2 H(+) [RHEA:14105]
